Organism: Methanoculleus thermophilus. Proteins placed by automatic annotation (unreviewed entries).

Sub-pathway: sirohydrochlorin from precorrin-2
Step 1 of 1: precorrin-2 dehydrogenase (EC 1.3.1.76). Genes: SAMN04488571_10367 (A0A1G8YK59)
  precorrin-2 + NAD(+) = sirohydrochlorin + NADH + 2 H(+) [RHEA:15613]

Pathway: siroheme biosynthesis (porphyrin-containing compound metabolism) in Methanoculleus thermophilus.
